FoF1-type ATP synthase in Rhodobaca barguzinensis alga05

Genome GCF_001870665.2 (Alphaproteobacteria); 9 of 12 orthologous groups present.

- AtpA, FoF1-type ATP synthase, alpha subunit (COG0056; EC 7.1.2.2): BG454_RS09695 (WP_071480587.1, 512 aa)
  ATP + H2O + 4 H(+)(in) = ADP + phosphate + 5 H(+)(out)
- AtpD, FoF1-type ATP synthase, beta subunit (COG0055; EC 7.1.2.2): BG454_RS09685 (WP_071480585.1, 472 aa)
  ATP + H2O + 4 H(+)(in) = ADP + phosphate + 5 H(+)(out)
- AtpG, FoF1-type ATP synthase, gamma subunit (COG0224; EC 7.1.2.2): BG454_RS09690 (WP_071480586.1, 289 aa)
  ATP + H2O + 4 H(+)(in) = ADP + phosphate + 5 H(+)(out)
- AtpH, FoF1-type ATP synthase, delta subunit (COG0712; EC 7.1.2.2): BG454_RS09700 (WP_071482074.1, 186 aa)
  ATP + H2O + 4 H(+)(in) = ADP + phosphate + 5 H(+)(out)
- AtpC, FoF1-type ATP synthase, epsilon subunit (COG0355; EC 7.1.2.2): BG454_RS09680 (WP_071480584.1, 131 aa)
  ATP + H2O + 4 H(+)(in) = ADP + phosphate + 5 H(+)(out)
- AtpB, FoF1-type ATP synthase, membrane subunit a (COG0356; EC 7.1.2.2): BG454_RS07955 (WP_084635088.1, 235 aa)
  ATP + H2O + 4 H(+)(in) = ADP + phosphate + 5 H(+)(out)
- AtpF, FoF1-type ATP synthase, membrane subunit b or b' (COG0711; EC 7.1.2.2): BG454_RS07965 (WP_071480317.1, 172 aa), BG454_RS07970 (WP_071480318.1, 187 aa)
  ATP + H2O + 4 H(+)(in) = ADP + phosphate + 5 H(+)(out)
- AtpE, FoF1-type ATP synthase, membrane subunit c/Archaeal/vacuolar-type H+-ATPase, subunit K (COG0636; EC 7.1.2.2): BG454_RS07960 (WP_071470100.1, 78 aa)
  ATP + H2O + 4 H(+)(in) = ADP + phosphate + 5 H(+)(out)
- AtpZ, FoF1-type ATP synthase AtpZ/Atp1/AtpQ subunit, putative Ca2+/Mg2+ transporter (COG5336; EC 7.1.2.2): BG454_RS07950 (WP_071480316.1, 117 aa)
  ATP + H2O + 4 H(+)(in) = ADP + phosphate + 5 H(+)(out)
Not found in this genome: AtpI (COG3312), Atp1 (COG5756), AtpR (COG5757)
